A KEGG organism pathway
Organism: Rathayibacter rathayi (Prokaryotes > Bacteria > Actinomycetota > Rathayibacter)
Derived from the reference map by orthology, which does not show that the pathway is active here.

Interactions and regulation (reference wiring, genes placed by orthology)
  C1O28_08535 [iscS]/C1O28_06635 [iscS] activates C1O28_05995 [TST]/C1O28_09535 [TST]/C1O28_04610 [TST].
  C1O28_06870 [moaD] binds C1O28_06865 [moeZR].
  C1O28_06870 [moaD] activates C1O28_06895 [MOCS2B].
  C1O28_08535 [iscS]/C1O28_06635 [iscS] activates C1O28_06865 [moeZR].

Genes
  C1O28_08535: cysteine desulfurase [K04487; EC 2.8.1.7]
  C1O28_06635: cysteine desulfurase [K04487; EC 2.8.1.7]
  C1O28_05995: sulfurtransferase [K01011; EC 2.8.1.1, 2.8.1.2]
  C1O28_09535: sulfurtransferase [K01011; EC 2.8.1.1, 2.8.1.2]
  C1O28_04610: hypothetical protein [K01011; EC 2.8.1.1, 2.8.1.2]
  C1O28_06630: tRNA 2-thiouridine(34) synthase MnmA [K00566; EC 2.8.1.13]
  C1O28_06895: molybdenum cofactor biosynthesis protein MoaE [K03635; EC 2.8.1.12]
  C1O28_06875: GTP 3',8-cyclase MoaA [K03639; EC 4.1.99.22]
  C1O28_06870: hypothetical protein [K03636]
  C1O28_06865: adenylyltransferase/sulfurtransferase MoeZ [K21147; EC 2.7.7.80, 2.7.7.-, 2.8.1.11, 2.8.1.-]
  moaC (C1O28_06885): cyclic pyranopterin monophosphate synthase MoaC [K03637; EC 4.6.1.17]

This pathway is Sulfur relay system - Rathayibacter rathayi.
KEGG pathway rry04122
Class: Genetic Information Processing > Folding, sorting and degradation
